IMP biosynthesis via salvage pathway in Kitasatospora xanthocidica

Class: Purine metabolism. Proteins placed by automatic annotation (unreviewed entries).

Sub-pathway: IMP from hypoxanthine
Step 1 of 1: hypoxanthine phosphoribosyltransferase (EC 2.4.2.8). Genes: hpt (DR950_26630, A0A373A0A3)
  IMP + diphosphate = hypoxanthine + 5-phospho-alpha-D-ribose 1-diphosphate [RHEA:17973]
  GMP + diphosphate = guanine + 5-phospho-alpha-D-ribose 1-diphosphate [RHEA:25424]
